# HL.SW.v1.0.G032920 targets (part 2 of 3)

Organism: Humulus lupulus
Source: PlantRegMap
Method: promoter scan with the factor's binding motif, no further support

Genes with the motif in their promoter, continued:
HL.SW.v1.0.G046042, HL.SW.v1.0.G039294, HL.SW.v1.0.G017420, HL.SW.v1.0.G007577, HL.SW.v1.0.G038503, HL.SW.v1.0.G022508, HL.SW.v1.0.G001875, HL.SW.v1.0.G020853, HL.SW.v1.0.G026458, HL.SW.v1.0.G004036, HL.SW.v1.0.G042191, HL.SW.v1.0.G029411, HL.SW.v1.0.G007255, HL.SW.v1.0.G006161, HL.SW.v1.0.G019809, HL.SW.v1.0.G040032, HL.SW.v1.0.G045385, HL.SW.v1.0.G004032, HL.SW.v1.0.G039154, HL.SW.v1.0.G028765, HL.SW.v1.0.G043980, HL.SW.v1.0.G028743, HL.SW.v1.0.G031331, HL.SW.v1.0.G009546, HL.SW.v1.0.G025380,
HL.SW.v1.0.G045079, HL.SW.v1.0.G022078, HL.SW.v1.0.G013408, HL.SW.v1.0.G031113, HL.SW.v1.0.G004081, HL.SW.v1.0.G028176, HL.SW.v1.0.G008411, HL.SW.v1.0.G031994, HL.SW.v1.0.G000288, HL.SW.v1.0.G001002, HL.SW.v1.0.G003009, HL.SW.v1.0.G012433, HL.SW.v1.0.G000661, HL.SW.v1.0.G045449, HL.SW.v1.0.G037599, HL.SW.v1.0.G010301, HL.SW.v1.0.G038206, HL.SW.v1.0.G029980, HL.SW.v1.0.G014416, HL.SW.v1.0.G026915, HL.SW.v1.0.G029689, HL.SW.v1.0.G025078, HL.SW.v1.0.G035656, HL.SW.v1.0.G034419, HL.SW.v1.0.G001175,
HL.SW.v1.0.G002811, HL.SW.v1.0.G045355, HL.SW.v1.0.G020801, HL.SW.v1.0.G016354, HL.SW.v1.0.G037773, HL.SW.v1.0.G033036, HL.SW.v1.0.G014372, HL.SW.v1.0.G007274, HL.SW.v1.0.G001204, HL.SW.v1.0.G015640, HL.SW.v1.0.G008072, HL.SW.v1.0.G012250, HL.SW.v1.0.G027493, HL.SW.v1.0.G045559, HL.SW.v1.0.G030725, HL.SW.v1.0.G011858, HL.SW.v1.0.G028918, HL.SW.v1.0.G000113, HL.SW.v1.0.G017850, HL.SW.v1.0.G022611, HL.SW.v1.0.G019271, HL.SW.v1.0.G015626, HL.SW.v1.0.G021396, HL.SW.v1.0.G046512, HL.SW.v1.0.G019840,
HL.SW.v1.0.G019261, HL.SW.v1.0.G029755, HL.SW.v1.0.G011471, HL.SW.v1.0.G021843, HL.SW.v1.0.G036397, HL.SW.v1.0.G046525, HL.SW.v1.0.G030780, HL.SW.v1.0.G005742, HL.SW.v1.0.G011902, HL.SW.v1.0.G014844, HL.SW.v1.0.G010083, HL.SW.v1.0.G032777, HL.SW.v1.0.G015805, HL.SW.v1.0.G032361, HL.SW.v1.0.G028340, HL.SW.v1.0.G010297, HL.SW.v1.0.G013312, HL.SW.v1.0.G025258, HL.SW.v1.0.G017483, HL.SW.v1.0.G042387, HL.SW.v1.0.G004684, HL.SW.v1.0.G019005, HL.SW.v1.0.G041438, HL.SW.v1.0.G035626, HL.SW.v1.0.G023148,
HL.SW.v1.0.G035582, HL.SW.v1.0.G018392, HL.SW.v1.0.G010019, HL.SW.v1.0.G024155, HL.SW.v1.0.G027205, HL.SW.v1.0.G026507, HL.SW.v1.0.G007254, HL.SW.v1.0.G009430, HL.SW.v1.0.G032285, HL.SW.v1.0.G041007, HL.SW.v1.0.G026853, HL.SW.v1.0.G021965, HL.SW.v1.0.G036703, HL.SW.v1.0.G025599, HL.SW.v1.0.G019299, HL.SW.v1.0.G000096, HL.SW.v1.0.G041319, HL.SW.v1.0.G022449, HL.SW.v1.0.G000062, HL.SW.v1.0.G000987, HL.SW.v1.0.G017557, HL.SW.v1.0.G040363, HL.SW.v1.0.G001797, HL.SW.v1.0.G027173, HL.SW.v1.0.G020071,
HL.SW.v1.0.G045516, HL.SW.v1.0.G015346, HL.SW.v1.0.G010905, HL.SW.v1.0.G007500, HL.SW.v1.0.G004978, HL.SW.v1.0.G000433, HL.SW.v1.0.G003840, HL.SW.v1.0.G019943, HL.SW.v1.0.G027841, HL.SW.v1.0.G027795, HL.SW.v1.0.G002897, HL.SW.v1.0.G009356, HL.SW.v1.0.G043611, HL.SW.v1.0.G034580, HL.SW.v1.0.G013885, HL.SW.v1.0.G038691, HL.SW.v1.0.G019574, HL.SW.v1.0.G042915, HL.SW.v1.0.G024273, HL.SW.v1.0.G040804, HL.SW.v1.0.G017038, HL.SW.v1.0.G041875, HL.SW.v1.0.G013835, HL.SW.v1.0.G015019, HL.SW.v1.0.G043947,
HL.SW.v1.0.G020912, HL.SW.v1.0.G002594, HL.SW.v1.0.G035043, HL.SW.v1.0.G020035, HL.SW.v1.0.G027987, HL.SW.v1.0.G022830, HL.SW.v1.0.G021887, HL.SW.v1.0.G015315, HL.SW.v1.0.G010479, HL.SW.v1.0.G040528, HL.SW.v1.0.G011599, HL.SW.v1.0.G042384, HL.SW.v1.0.G011489, HL.SW.v1.0.G007562, HL.SW.v1.0.G019111, HL.SW.v1.0.G037488, HL.SW.v1.0.G022201, HL.SW.v1.0.G042778, HL.SW.v1.0.G004381, HL.SW.v1.0.G034918, HL.SW.v1.0.G033375, HL.SW.v1.0.G029237, HL.SW.v1.0.G012814, HL.SW.v1.0.G011465, HL.SW.v1.0.G006696,
HL.SW.v1.0.G013755, HL.SW.v1.0.G027021, HL.SW.v1.0.G038792, HL.SW.v1.0.G042824, HL.SW.v1.0.G018543, HL.SW.v1.0.G017726, HL.SW.v1.0.G041861, HL.SW.v1.0.G022505, HL.SW.v1.0.G004063, HL.SW.v1.0.G014347, HL.SW.v1.0.G008553, HL.SW.v1.0.G002822, HL.SW.v1.0.G007308, HL.SW.v1.0.G019749, HL.SW.v1.0.G017404, HL.SW.v1.0.G026992, HL.SW.v1.0.G006764, HL.SW.v1.0.G013940, HL.SW.v1.0.G045581, HL.SW.v1.0.G025131, HL.SW.v1.0.G043388, HL.SW.v1.0.G014418, HL.SW.v1.0.G012688, HL.SW.v1.0.G000908, HL.SW.v1.0.G007612,
HL.SW.v1.0.G003612, HL.SW.v1.0.G027498, HL.SW.v1.0.G039046, HL.SW.v1.0.G036987, HL.SW.v1.0.G034478, HL.SW.v1.0.G000307, HL.SW.v1.0.G001572, HL.SW.v1.0.G015830, HL.SW.v1.0.G015907, HL.SW.v1.0.G027028, HL.SW.v1.0.G029433, HL.SW.v1.0.G012393, HL.SW.v1.0.G008129, HL.SW.v1.0.G006129, HL.SW.v1.0.G027627, HL.SW.v1.0.G007548, HL.SW.v1.0.G003196, HL.SW.v1.0.G046177, HL.SW.v1.0.G043437, HL.SW.v1.0.G034651, HL.SW.v1.0.G042369, HL.SW.v1.0.G037463, HL.SW.v1.0.G018223, HL.SW.v1.0.G031453, HL.SW.v1.0.G024689,
HL.SW.v1.0.G023388, HL.SW.v1.0.G019376, HL.SW.v1.0.G012648, HL.SW.v1.0.G038626, HL.SW.v1.0.G028043, HL.SW.v1.0.G042639, HL.SW.v1.0.G026790, HL.SW.v1.0.G019234, HL.SW.v1.0.G023474, HL.SW.v1.0.G000827, HL.SW.v1.0.G043796, HL.SW.v1.0.G020921, HL.SW.v1.0.G023256, HL.SW.v1.0.G008203, HL.SW.v1.0.G028794, HL.SW.v1.0.G015393, HL.SW.v1.0.G000621, HL.SW.v1.0.G036597, HL.SW.v1.0.G040475, HL.SW.v1.0.G001621, HL.SW.v1.0.G040159, HL.SW.v1.0.G020375, HL.SW.v1.0.G006453, HL.SW.v1.0.G032469, HL.SW.v1.0.G003780,
HL.SW.v1.0.G026546, HL.SW.v1.0.G016379, HL.SW.v1.0.G014712, HL.SW.v1.0.G032212, HL.SW.v1.0.G042766, HL.SW.v1.0.G023647, HL.SW.v1.0.G016625, HL.SW.v1.0.G044980, HL.SW.v1.0.G040315, HL.SW.v1.0.G003590, HL.SW.v1.0.G028859, HL.SW.v1.0.G013090, HL.SW.v1.0.G020624, HL.SW.v1.0.G032226, HL.SW.v1.0.G014361, HL.SW.v1.0.G030785, HL.SW.v1.0.G041405, HL.SW.v1.0.G004307, HL.SW.v1.0.G040917, HL.SW.v1.0.G005886, HL.SW.v1.0.G037312, HL.SW.v1.0.G007725, HL.SW.v1.0.G006901, HL.SW.v1.0.G027242, HL.SW.v1.0.G026514,
HL.SW.v1.0.G007473, HL.SW.v1.0.G012316, HL.SW.v1.0.G010400, HL.SW.v1.0.G035758, HL.SW.v1.0.G013984, HL.SW.v1.0.G039925, HL.SW.v1.0.G011070, HL.SW.v1.0.G044149, HL.SW.v1.0.G000132, HL.SW.v1.0.G022719, HL.SW.v1.0.G006130, HL.SW.v1.0.G017913, HL.SW.v1.0.G028644, HL.SW.v1.0.G016823, HL.SW.v1.0.G023120, HL.SW.v1.0.G021703, HL.SW.v1.0.G021642, HL.SW.v1.0.G039695, HL.SW.v1.0.G030605, HL.SW.v1.0.G003697, HL.SW.v1.0.G040486, HL.SW.v1.0.G018309, HL.SW.v1.0.G022850, HL.SW.v1.0.G011428, HL.SW.v1.0.G008892,
HL.SW.v1.0.G026660, HL.SW.v1.0.G020070, HL.SW.v1.0.G014822, HL.SW.v1.0.G028044, HL.SW.v1.0.G028764, HL.SW.v1.0.G012732, HL.SW.v1.0.G039841, HL.SW.v1.0.G015507, HL.SW.v1.0.G024328, HL.SW.v1.0.G014779, HL.SW.v1.0.G043282, HL.SW.v1.0.G035763, HL.SW.v1.0.G037980, HL.SW.v1.0.G034677, HL.SW.v1.0.G006360, HL.SW.v1.0.G029803, HL.SW.v1.0.G026597, HL.SW.v1.0.G008839, HL.SW.v1.0.G027392, HL.SW.v1.0.G041439, HL.SW.v1.0.G003763, HL.SW.v1.0.G037399, HL.SW.v1.0.G046138, HL.SW.v1.0.G010303, HL.SW.v1.0.G015468,
HL.SW.v1.0.G042820, HL.SW.v1.0.G015004, HL.SW.v1.0.G024104, HL.SW.v1.0.G002866, HL.SW.v1.0.G036517, HL.SW.v1.0.G004009, HL.SW.v1.0.G038613, HL.SW.v1.0.G005324, HL.SW.v1.0.G020602, HL.SW.v1.0.G023909, HL.SW.v1.0.G027052, HL.SW.v1.0.G040645, HL.SW.v1.0.G017641, HL.SW.v1.0.G026876, HL.SW.v1.0.G032808, HL.SW.v1.0.G044579, HL.SW.v1.0.G029801, HL.SW.v1.0.G026131, HL.SW.v1.0.G021323, HL.SW.v1.0.G023677, HL.SW.v1.0.G039199, HL.SW.v1.0.G029736, HL.SW.v1.0.G005791, HL.SW.v1.0.G027768, HL.SW.v1.0.G034338,
HL.SW.v1.0.G031189, HL.SW.v1.0.G016615, HL.SW.v1.0.G035132, HL.SW.v1.0.G005241, HL.SW.v1.0.G044966, HL.SW.v1.0.G005476, HL.SW.v1.0.G036614, HL.SW.v1.0.G000602, HL.SW.v1.0.G023770, HL.SW.v1.0.G016299, HL.SW.v1.0.G026138, HL.SW.v1.0.G041863, HL.SW.v1.0.G029080, HL.SW.v1.0.G026564, HL.SW.v1.0.G030359, HL.SW.v1.0.G027165, HL.SW.v1.0.G005696, HL.SW.v1.0.G005587, HL.SW.v1.0.G018602, HL.SW.v1.0.G025385, HL.SW.v1.0.G027476, HL.SW.v1.0.G016454, HL.SW.v1.0.G006650, HL.SW.v1.0.G008032, HL.SW.v1.0.G038208,
HL.SW.v1.0.G041045, HL.SW.v1.0.G010900, HL.SW.v1.0.G036112, HL.SW.v1.0.G005484, HL.SW.v1.0.G029652, HL.SW.v1.0.G031282, HL.SW.v1.0.G022090, HL.SW.v1.0.G016678, HL.SW.v1.0.G026300, HL.SW.v1.0.G007540, HL.SW.v1.0.G043472, HL.SW.v1.0.G019324, HL.SW.v1.0.G020267, HL.SW.v1.0.G037241, HL.SW.v1.0.G033856, HL.SW.v1.0.G005600, HL.SW.v1.0.G006656, HL.SW.v1.0.G032037, HL.SW.v1.0.G002826, HL.SW.v1.0.G027827, HL.SW.v1.0.G009602, HL.SW.v1.0.G026928, HL.SW.v1.0.G000641, HL.SW.v1.0.G024333, HL.SW.v1.0.G001026,
HL.SW.v1.0.G013892, HL.SW.v1.0.G033092, HL.SW.v1.0.G021575, HL.SW.v1.0.G035316, HL.SW.v1.0.G032971, HL.SW.v1.0.G021045, HL.SW.v1.0.G007890, HL.SW.v1.0.G021461, HL.SW.v1.0.G026233, HL.SW.v1.0.G008235, HL.SW.v1.0.G037812, HL.SW.v1.0.G003084, HL.SW.v1.0.G015681, HL.SW.v1.0.G020802, HL.SW.v1.0.G021718, HL.SW.v1.0.G017099, HL.SW.v1.0.G028489, HL.SW.v1.0.G001396, HL.SW.v1.0.G025097, HL.SW.v1.0.G005801, HL.SW.v1.0.G041928, HL.SW.v1.0.G010362, HL.SW.v1.0.G008659, HL.SW.v1.0.G006034, HL.SW.v1.0.G013999,
HL.SW.v1.0.G045491, HL.SW.v1.0.G021411, HL.SW.v1.0.G021789, HL.SW.v1.0.G010148, HL.SW.v1.0.G034615, HL.SW.v1.0.G004206, HL.SW.v1.0.G013214, HL.SW.v1.0.G013948, HL.SW.v1.0.G026143, HL.SW.v1.0.G033175, HL.SW.v1.0.G000234, HL.SW.v1.0.G011496, HL.SW.v1.0.G027345, HL.SW.v1.0.G034267, HL.SW.v1.0.G015868, HL.SW.v1.0.G029543, HL.SW.v1.0.G007130, HL.SW.v1.0.G014323, HL.SW.v1.0.G038165, HL.SW.v1.0.G040031, HL.SW.v1.0.G025118, HL.SW.v1.0.G026492, HL.SW.v1.0.G038380, HL.SW.v1.0.G040891, HL.SW.v1.0.G019528,
HL.SW.v1.0.G034101, HL.SW.v1.0.G009887, HL.SW.v1.0.G006649, HL.SW.v1.0.G029632, HL.SW.v1.0.G028224, HL.SW.v1.0.G006029, HL.SW.v1.0.G003062, HL.SW.v1.0.G037881, HL.SW.v1.0.G000253, HL.SW.v1.0.G046406, HL.SW.v1.0.G045341, HL.SW.v1.0.G024523, HL.SW.v1.0.G007509, HL.SW.v1.0.G007879, HL.SW.v1.0.G007671, HL.SW.v1.0.G023346, HL.SW.v1.0.G001180, HL.SW.v1.0.G028587, HL.SW.v1.0.G035125, HL.SW.v1.0.G021157, HL.SW.v1.0.G043652, HL.SW.v1.0.G001192, HL.SW.v1.0.G036901, HL.SW.v1.0.G000787, HL.SW.v1.0.G018508,
HL.SW.v1.0.G035070, HL.SW.v1.0.G043806, HL.SW.v1.0.G010092, HL.SW.v1.0.G046089, HL.SW.v1.0.G024687, HL.SW.v1.0.G046307, HL.SW.v1.0.G020197, HL.SW.v1.0.G008910, HL.SW.v1.0.G025169, HL.SW.v1.0.G018094, HL.SW.v1.0.G042729, HL.SW.v1.0.G043058, HL.SW.v1.0.G015773, HL.SW.v1.0.G037133, HL.SW.v1.0.G004720, HL.SW.v1.0.G006266, HL.SW.v1.0.G011606, HL.SW.v1.0.G000749, HL.SW.v1.0.G006250, HL.SW.v1.0.G023287, HL.SW.v1.0.G007268, HL.SW.v1.0.G025148, HL.SW.v1.0.G045387, HL.SW.v1.0.G031034, HL.SW.v1.0.G014303,
HL.SW.v1.0.G026814, HL.SW.v1.0.G021346, HL.SW.v1.0.G041924, HL.SW.v1.0.G009748, HL.SW.v1.0.G022117, HL.SW.v1.0.G027492, HL.SW.v1.0.G033431, HL.SW.v1.0.G000624, HL.SW.v1.0.G027517, HL.SW.v1.0.G038612, HL.SW.v1.0.G033422, HL.SW.v1.0.G042910, HL.SW.v1.0.G015857, HL.SW.v1.0.G016544, HL.SW.v1.0.G003744, HL.SW.v1.0.G041884, HL.SW.v1.0.G018395, HL.SW.v1.0.G022807, HL.SW.v1.0.G036638, HL.SW.v1.0.G015256, HL.SW.v1.0.G005694, HL.SW.v1.0.G011283, HL.SW.v1.0.G010392, HL.SW.v1.0.G041480, HL.SW.v1.0.G005460,
HL.SW.v1.0.G006798, HL.SW.v1.0.G019012, HL.SW.v1.0.G006189, HL.SW.v1.0.G031531, HL.SW.v1.0.G017120, HL.SW.v1.0.G007659, HL.SW.v1.0.G029613, HL.SW.v1.0.G044440, HL.SW.v1.0.G044775, HL.SW.v1.0.G026945, HL.SW.v1.0.G009030, HL.SW.v1.0.G004809, HL.SW.v1.0.G013212, HL.SW.v1.0.G045464, HL.SW.v1.0.G026831, HL.SW.v1.0.G024033, HL.SW.v1.0.G020496, HL.SW.v1.0.G034391, HL.SW.v1.0.G005108, HL.SW.v1.0.G019225, HL.SW.v1.0.G031455, HL.SW.v1.0.G043803, HL.SW.v1.0.G016582, HL.SW.v1.0.G002809, HL.SW.v1.0.G013549,
HL.SW.v1.0.G034714, HL.SW.v1.0.G021964, HL.SW.v1.0.G032912, HL.SW.v1.0.G006682, HL.SW.v1.0.G004962, HL.SW.v1.0.G006128, HL.SW.v1.0.G042660, HL.SW.v1.0.G025420, HL.SW.v1.0.G046381, HL.SW.v1.0.G017372, HL.SW.v1.0.G019639, HL.SW.v1.0.G037295, HL.SW.v1.0.G027110, HL.SW.v1.0.G026167, HL.SW.v1.0.G016349, HL.SW.v1.0.G024502, HL.SW.v1.0.G045830, HL.SW.v1.0.G025648, HL.SW.v1.0.G032560, HL.SW.v1.0.G021386, HL.SW.v1.0.G027599, HL.SW.v1.0.G012424, HL.SW.v1.0.G016428, HL.SW.v1.0.G035190, HL.SW.v1.0.G001927,
HL.SW.v1.0.G027676, HL.SW.v1.0.G008629, HL.SW.v1.0.G028756, HL.SW.v1.0.G042677, HL.SW.v1.0.G034254, HL.SW.v1.0.G001978, HL.SW.v1.0.G015080, HL.SW.v1.0.G014484, HL.SW.v1.0.G044166, HL.SW.v1.0.G002829, HL.SW.v1.0.G029470, HL.SW.v1.0.G004853, HL.SW.v1.0.G022378, HL.SW.v1.0.G001490, HL.SW.v1.0.G037055, HL.SW.v1.0.G025006, HL.SW.v1.0.G031400, HL.SW.v1.0.G001515, HL.SW.v1.0.G032932, HL.SW.v1.0.G043072, HL.SW.v1.0.G036466, HL.SW.v1.0.G006675, HL.SW.v1.0.G040396, HL.SW.v1.0.G041496, HL.SW.v1.0.G033699,
HL.SW.v1.0.G009501, HL.SW.v1.0.G018533, HL.SW.v1.0.G016206, HL.SW.v1.0.G015317, HL.SW.v1.0.G024510, HL.SW.v1.0.G020241, HL.SW.v1.0.G013796, HL.SW.v1.0.G025475, HL.SW.v1.0.G005355, HL.SW.v1.0.G044577, HL.SW.v1.0.G040780, HL.SW.v1.0.G016677, HL.SW.v1.0.G039291, HL.SW.v1.0.G006968, HL.SW.v1.0.G016614, HL.SW.v1.0.G044170, HL.SW.v1.0.G014711, HL.SW.v1.0.G045475, HL.SW.v1.0.G006888, HL.SW.v1.0.G020888, HL.SW.v1.0.G012300, HL.SW.v1.0.G023068, HL.SW.v1.0.G045340, HL.SW.v1.0.G024128, HL.SW.v1.0.G026449,
HL.SW.v1.0.G001769, HL.SW.v1.0.G034687, HL.SW.v1.0.G006705, HL.SW.v1.0.G011362, HL.SW.v1.0.G018242, HL.SW.v1.0.G032374, HL.SW.v1.0.G017540, HL.SW.v1.0.G041114, HL.SW.v1.0.G033509, HL.SW.v1.0.G024764, HL.SW.v1.0.G020301, HL.SW.v1.0.G019252, HL.SW.v1.0.G045053, HL.SW.v1.0.G021359, HL.SW.v1.0.G000238, HL.SW.v1.0.G009029, HL.SW.v1.0.G045545, HL.SW.v1.0.G025176, HL.SW.v1.0.G032838, HL.SW.v1.0.G011293, HL.SW.v1.0.G043108, HL.SW.v1.0.G040664, HL.SW.v1.0.G011838, HL.SW.v1.0.G036567, HL.SW.v1.0.G044957,
HL.SW.v1.0.G020953, HL.SW.v1.0.G013291, HL.SW.v1.0.G043617, HL.SW.v1.0.G046246, HL.SW.v1.0.G043092, HL.SW.v1.0.G030493, HL.SW.v1.0.G022959, HL.SW.v1.0.G038049, HL.SW.v1.0.G023323, HL.SW.v1.0.G028284, HL.SW.v1.0.G030810, HL.SW.v1.0.G041440, HL.SW.v1.0.G015106, HL.SW.v1.0.G024779, HL.SW.v1.0.G002788, HL.SW.v1.0.G031233, HL.SW.v1.0.G026243, HL.SW.v1.0.G024476, HL.SW.v1.0.G030256, HL.SW.v1.0.G011641, HL.SW.v1.0.G021580, HL.SW.v1.0.G032015, HL.SW.v1.0.G044101, HL.SW.v1.0.G010117, HL.SW.v1.0.G004892,
HL.SW.v1.0.G028595, HL.SW.v1.0.G011436, HL.SW.v1.0.G031099, HL.SW.v1.0.G037124, HL.SW.v1.0.G011175, HL.SW.v1.0.G025159, HL.SW.v1.0.G045847, HL.SW.v1.0.G028755, HL.SW.v1.0.G033591, HL.SW.v1.0.G029818, HL.SW.v1.0.G007556, HL.SW.v1.0.G026625, HL.SW.v1.0.G044623, HL.SW.v1.0.G045364, HL.SW.v1.0.G018051, HL.SW.v1.0.G035248, HL.SW.v1.0.G040625, HL.SW.v1.0.G027029, HL.SW.v1.0.G024515, HL.SW.v1.0.G016449, HL.SW.v1.0.G019622, HL.SW.v1.0.G033600, HL.SW.v1.0.G016741, HL.SW.v1.0.G037355, HL.SW.v1.0.G027506,
HL.SW.v1.0.G005866, HL.SW.v1.0.G008622, HL.SW.v1.0.G005278, HL.SW.v1.0.G018259, HL.SW.v1.0.G034325, HL.SW.v1.0.G028326, HL.SW.v1.0.G017505, HL.SW.v1.0.G012084, HL.SW.v1.0.G001939, HL.SW.v1.0.G014718, HL.SW.v1.0.G045187, HL.SW.v1.0.G029964, HL.SW.v1.0.G029339, HL.SW.v1.0.G011312, HL.SW.v1.0.G034522, HL.SW.v1.0.G032116, HL.SW.v1.0.G013416, HL.SW.v1.0.G017593, HL.SW.v1.0.G031042, HL.SW.v1.0.G023181, HL.SW.v1.0.G013263, HL.SW.v1.0.G010177, HL.SW.v1.0.G024312, HL.SW.v1.0.G033964, HL.SW.v1.0.G027204,
HL.SW.v1.0.G009253, HL.SW.v1.0.G001884, HL.SW.v1.0.G013908, HL.SW.v1.0.G026955, HL.SW.v1.0.G013745, HL.SW.v1.0.G024156, HL.SW.v1.0.G026183, HL.SW.v1.0.G013630, HL.SW.v1.0.G002661, HL.SW.v1.0.G016177, HL.SW.v1.0.G014196, HL.SW.v1.0.G003825, HL.SW.v1.0.G035225, HL.SW.v1.0.G018983, HL.SW.v1.0.G046498, HL.SW.v1.0.G046169, HL.SW.v1.0.G043338, HL.SW.v1.0.G021062, HL.SW.v1.0.G008213, HL.SW.v1.0.G006841, HL.SW.v1.0.G033244, HL.SW.v1.0.G007083, HL.SW.v1.0.G043234, HL.SW.v1.0.G043490, HL.SW.v1.0.G037913,
HL.SW.v1.0.G028460, HL.SW.v1.0.G044097, HL.SW.v1.0.G028871, HL.SW.v1.0.G042304, HL.SW.v1.0.G002104, HL.SW.v1.0.G045310, HL.SW.v1.0.G018845, HL.SW.v1.0.G041083, HL.SW.v1.0.G027903, HL.SW.v1.0.G006350, HL.SW.v1.0.G043075, HL.SW.v1.0.G014329, HL.SW.v1.0.G040592, HL.SW.v1.0.G026258, HL.SW.v1.0.G040715, HL.SW.v1.0.G016723, HL.SW.v1.0.G038498, HL.SW.v1.0.G024963, HL.SW.v1.0.G019414, HL.SW.v1.0.G021804, HL.SW.v1.0.G018459, HL.SW.v1.0.G003156, HL.SW.v1.0.G013774, HL.SW.v1.0.G008732, HL.SW.v1.0.G012702,
HL.SW.v1.0.G034960, HL.SW.v1.0.G007740, HL.SW.v1.0.G011126, HL.SW.v1.0.G042142, HL.SW.v1.0.G009434, HL.SW.v1.0.G026957, HL.SW.v1.0.G045744, HL.SW.v1.0.G012663, HL.SW.v1.0.G035153, HL.SW.v1.0.G028458, HL.SW.v1.0.G025694, HL.SW.v1.0.G045699, HL.SW.v1.0.G014377, HL.SW.v1.0.G005177, HL.SW.v1.0.G013125, HL.SW.v1.0.G044100, HL.SW.v1.0.G045993, HL.SW.v1.0.G042540, HL.SW.v1.0.G028604, HL.SW.v1.0.G025943, HL.SW.v1.0.G013945, HL.SW.v1.0.G011958, HL.SW.v1.0.G018624, HL.SW.v1.0.G025739, HL.SW.v1.0.G039936,
HL.SW.v1.0.G041260, HL.SW.v1.0.G030061, HL.SW.v1.0.G046083, HL.SW.v1.0.G010807, HL.SW.v1.0.G029105, HL.SW.v1.0.G042526, HL.SW.v1.0.G001478, HL.SW.v1.0.G003978, HL.SW.v1.0.G021961, HL.SW.v1.0.G036765, HL.SW.v1.0.G009585, HL.SW.v1.0.G022161, HL.SW.v1.0.G044379, HL.SW.v1.0.G022787, HL.SW.v1.0.G029387, HL.SW.v1.0.G041588, HL.SW.v1.0.G037266, HL.SW.v1.0.G014147, HL.SW.v1.0.G038029, HL.SW.v1.0.G004280, HL.SW.v1.0.G013139, HL.SW.v1.0.G020250, HL.SW.v1.0.G001028, HL.SW.v1.0.G016237, HL.SW.v1.0.G029062,
HL.SW.v1.0.G004326, HL.SW.v1.0.G023894, HL.SW.v1.0.G034595, HL.SW.v1.0.G041034, HL.SW.v1.0.G043409, HL.SW.v1.0.G000061, HL.SW.v1.0.G013701, HL.SW.v1.0.G046520, HL.SW.v1.0.G024399, HL.SW.v1.0.G037428, HL.SW.v1.0.G009534, HL.SW.v1.0.G013690, HL.SW.v1.0.G024825, HL.SW.v1.0.G040648, HL.SW.v1.0.G011693, HL.SW.v1.0.G004857, HL.SW.v1.0.G014859, HL.SW.v1.0.G030829, HL.SW.v1.0.G003211, HL.SW.v1.0.G035069, HL.SW.v1.0.G036446, HL.SW.v1.0.G016695, HL.SW.v1.0.G029758, HL.SW.v1.0.G012432, HL.SW.v1.0.G012844,
HL.SW.v1.0.G007317, HL.SW.v1.0.G032491, HL.SW.v1.0.G016981, HL.SW.v1.0.G018161, HL.SW.v1.0.G015360, HL.SW.v1.0.G015000, HL.SW.v1.0.G043383, HL.SW.v1.0.G039874, HL.SW.v1.0.G033683, HL.SW.v1.0.G027267, HL.SW.v1.0.G018971, HL.SW.v1.0.G028410, HL.SW.v1.0.G040426, HL.SW.v1.0.G032931, HL.SW.v1.0.G023280, HL.SW.v1.0.G000178, HL.SW.v1.0.G004871, HL.SW.v1.0.G029484, HL.SW.v1.0.G030779, HL.SW.v1.0.G041420, HL.SW.v1.0.G027461, HL.SW.v1.0.G031688, HL.SW.v1.0.G011554, HL.SW.v1.0.G044364, HL.SW.v1.0.G028753,
HL.SW.v1.0.G000995, HL.SW.v1.0.G034155, HL.SW.v1.0.G012281, HL.SW.v1.0.G009134, HL.SW.v1.0.G040223, HL.SW.v1.0.G021325, HL.SW.v1.0.G000949, HL.SW.v1.0.G035646, HL.SW.v1.0.G008663, HL.SW.v1.0.G014457, HL.SW.v1.0.G028165, HL.SW.v1.0.G021571, HL.SW.v1.0.G017437, HL.SW.v1.0.G009603, HL.SW.v1.0.G023186, HL.SW.v1.0.G039766, HL.SW.v1.0.G027561, HL.SW.v1.0.G040334, HL.SW.v1.0.G032765, HL.SW.v1.0.G015793, HL.SW.v1.0.G030982, HL.SW.v1.0.G023347, HL.SW.v1.0.G035762, HL.SW.v1.0.G044985, HL.SW.v1.0.G034425,
HL.SW.v1.0.G033371, HL.SW.v1.0.G028234, HL.SW.v1.0.G018892, HL.SW.v1.0.G041149, HL.SW.v1.0.G045642, HL.SW.v1.0.G010595, HL.SW.v1.0.G041990, HL.SW.v1.0.G017929, HL.SW.v1.0.G040568, HL.SW.v1.0.G009361, HL.SW.v1.0.G042207, HL.SW.v1.0.G041650, HL.SW.v1.0.G031224, HL.SW.v1.0.G005892, HL.SW.v1.0.G012246, HL.SW.v1.0.G015453, HL.SW.v1.0.G045255, HL.SW.v1.0.G020139, HL.SW.v1.0.G044843, HL.SW.v1.0.G031900, HL.SW.v1.0.G044070, HL.SW.v1.0.G015985, HL.SW.v1.0.G010189, HL.SW.v1.0.G001888, HL.SW.v1.0.G037389,
HL.SW.v1.0.G030745, HL.SW.v1.0.G006259, HL.SW.v1.0.G017552, HL.SW.v1.0.G009250, HL.SW.v1.0.G045004, HL.SW.v1.0.G015545, HL.SW.v1.0.G004885, HL.SW.v1.0.G001201, HL.SW.v1.0.G038293, HL.SW.v1.0.G034120, HL.SW.v1.0.G022536, HL.SW.v1.0.G015584, HL.SW.v1.0.G038361, HL.SW.v1.0.G031444, HL.SW.v1.0.G007557, HL.SW.v1.0.G017538, HL.SW.v1.0.G012245, HL.SW.v1.0.G007263, HL.SW.v1.0.G036889, HL.SW.v1.0.G026947, HL.SW.v1.0.G010065, HL.SW.v1.0.G026018, HL.SW.v1.0.G002987, HL.SW.v1.0.G034795, HL.SW.v1.0.G027823,
HL.SW.v1.0.G025079, HL.SW.v1.0.G018406, HL.SW.v1.0.G021846, HL.SW.v1.0.G038914, HL.SW.v1.0.G034712, HL.SW.v1.0.G046221, HL.SW.v1.0.G012938, HL.SW.v1.0.G002388, HL.SW.v1.0.G009107, HL.SW.v1.0.G016876, HL.SW.v1.0.G012639, HL.SW.v1.0.G027802, HL.SW.v1.0.G013404, HL.SW.v1.0.G002241, HL.SW.v1.0.G037242, HL.SW.v1.0.G005611, HL.SW.v1.0.G010307, HL.SW.v1.0.G023625, HL.SW.v1.0.G041621, HL.SW.v1.0.G001393, HL.SW.v1.0.G010411, HL.SW.v1.0.G023197, HL.SW.v1.0.G011390, HL.SW.v1.0.G033119, HL.SW.v1.0.G021754,
HL.SW.v1.0.G027607, HL.SW.v1.0.G018356, HL.SW.v1.0.G008445, HL.SW.v1.0.G009448, HL.SW.v1.0.G040868, HL.SW.v1.0.G015147, HL.SW.v1.0.G009557, HL.SW.v1.0.G016777, HL.SW.v1.0.G021079, HL.SW.v1.0.G032733, HL.SW.v1.0.G011589, HL.SW.v1.0.G020491, HL.SW.v1.0.G024088, HL.SW.v1.0.G034360, HL.SW.v1.0.G038225, HL.SW.v1.0.G021608, HL.SW.v1.0.G011826, HL.SW.v1.0.G009535, HL.SW.v1.0.G010429, HL.SW.v1.0.G041932, HL.SW.v1.0.G014473, HL.SW.v1.0.G015677, HL.SW.v1.0.G018211, HL.SW.v1.0.G012958, HL.SW.v1.0.G026568,
HL.SW.v1.0.G042756, HL.SW.v1.0.G021337, HL.SW.v1.0.G026146, HL.SW.v1.0.G010125, HL.SW.v1.0.G002824, HL.SW.v1.0.G015753, HL.SW.v1.0.G007571, HL.SW.v1.0.G045042, HL.SW.v1.0.G011355, HL.SW.v1.0.G043171, HL.SW.v1.0.G025655, HL.SW.v1.0.G022624, HL.SW.v1.0.G039545, HL.SW.v1.0.G035752, HL.SW.v1.0.G043813, HL.SW.v1.0.G005411, HL.SW.v1.0.G034684, HL.SW.v1.0.G016556, HL.SW.v1.0.G036789, HL.SW.v1.0.G013489, HL.SW.v1.0.G045289, HL.SW.v1.0.G024584, HL.SW.v1.0.G009559, HL.SW.v1.0.G008738, HL.SW.v1.0.G013252,
HL.SW.v1.0.G045573, HL.SW.v1.0.G027504, HL.SW.v1.0.G020948, HL.SW.v1.0.G013480, HL.SW.v1.0.G018437, HL.SW.v1.0.G046527, HL.SW.v1.0.G018493, HL.SW.v1.0.G045892, HL.SW.v1.0.G000726, HL.SW.v1.0.G044681, HL.SW.v1.0.G020739, HL.SW.v1.0.G040610, HL.SW.v1.0.G027295, HL.SW.v1.0.G040755, HL.SW.v1.0.G012913, HL.SW.v1.0.G045420, HL.SW.v1.0.G022354, HL.SW.v1.0.G027793, HL.SW.v1.0.G025765, HL.SW.v1.0.G010769, HL.SW.v1.0.G039372, HL.SW.v1.0.G025215, HL.SW.v1.0.G046375, HL.SW.v1.0.G009223, HL.SW.v1.0.G040580,
HL.SW.v1.0.G021212, HL.SW.v1.0.G036316, HL.SW.v1.0.G043139, HL.SW.v1.0.G029949, HL.SW.v1.0.G003525, HL.SW.v1.0.G033708, HL.SW.v1.0.G002840, HL.SW.v1.0.G022268, HL.SW.v1.0.G008400, HL.SW.v1.0.G005848, HL.SW.v1.0.G015627, HL.SW.v1.0.G012962, HL.SW.v1.0.G038137, HL.SW.v1.0.G003995, HL.SW.v1.0.G012547, HL.SW.v1.0.G017807, HL.SW.v1.0.G022315, HL.SW.v1.0.G045207, HL.SW.v1.0.G032031, HL.SW.v1.0.G040025, HL.SW.v1.0.G022778, HL.SW.v1.0.G041771, HL.SW.v1.0.G042171, HL.SW.v1.0.G021305, HL.SW.v1.0.G025885
